Calvin cycle in Primorskyibacter sedentarius

Class: Carbohydrate biosynthesis. Proteins placed by automatic annotation (unreviewed entries).

Other members. Genes: EDD52_11122 (A0A4R3J7T1)
